Multi-process regulation > SnRK1-kinase regulatory system > SnRK1 protein kinase complex > regulatory subunit beta
Olea europaea, MapMan bin assignment (PLAZA 5.0)

Identifier: 27.3.1.2
Parent bin: Multi-process regulation > SnRK1-kinase regulatory system > SnRK1 protein kinase complex

Genes assigned to this bin (8):
- Oeu002778.1
- Oeu014009.1
- Oeu018376.1
- Oeu025399.1
- Oeu032032.1
- Oeu044428.1
- Oeu044429.1
- Oeu057023.1
